# Protein modification > phosphorylation > protein aspartate phosphatase superfamily > phosphatase (EYA)

Organism: Chlamydomonas reinhardtii
Source: MapMan bin assignment (PLAZA 5.0)

Genes assigned to this bin (1):
- CHLRE_09g398150v5 (uncharacterized protein)

Identifier: 18.4.26.2
Parent bin: Protein modification > phosphorylation > protein aspartate phosphatase superfamily
